Nicotinate and nicotinamide metabolism - Heliomicrobium modesticaldum
KEGG pathway hmo00760
Organism: Heliomicrobium modesticaldum (Prokaryotes > Bacteria > Clostridia > Heliomicrobium)
Genes are placed on KEGG's reference pathway by orthology. The organism may not use every step.
Class: Metabolism > Metabolism of cofactors and vitamins

NAD biosynthesis, aspartate => quinolinate => NAD (module M00115, complete in this genome):
1. L-Aspartate => Iminoaspartate. L-Aspartate + Oxygen <=> Iminoaspartate + Hydrogen peroxide (R00481, EC 1.4.3.16). Catalysed by L-aspartate oxidase: nadB (HM1_0665).
2. Iminoaspartate => Quinolinate. Quinolinate + 2 H2O + Orthophosphate <=> Iminoaspartate + Glycerone phosphate (R04292, EC 2.5.1.72). Catalysed by quinolinate synthase: nadA (HM1_0666).
3. Quinolinate => Nicotinate D-ribonucleotide. Nicotinate D-ribonucleotide + Diphosphate + CO2 <=> Quinolinate + 5-Phospho-alpha-D-ribose 1-diphosphate (R03348, EC 2.4.2.19). Catalysed by nicotinate-nucleotide pyrophosphorylase (carboxylating): nadC (HM1_0664).
4. Nicotinate D-ribonucleotide <=> Deamino-NAD+. ATP + Nicotinate D-ribonucleotide <=> Diphosphate + Deamino-NAD+ (R03005, EC 2.7.7.18). Catalysed by nicotinate-nucleotide adenylyltransferase: nadD (HM1_2701).
5. Deamino-NAD+ => NAD+. ATP + Deamino-NAD+ + L-Glutamine + H2O <=> AMP + Diphosphate + NAD+ + L-Glutamate (R00257, EC 6.3.5.1). Catalysed by NAD+ synthase (glutamine-hydrolysing): HM1_2802.

Further reactions:
* Nicotinate D-ribonucleotide => Nicotinate D-ribonucleoside. Nicotinate D-ribonucleotide + H2O <=> Nicotinate D-ribonucleoside + Orthophosphate (R03346, EC 3.1.3.5). Catalysed by 5'/3'-nucleotidase: surE (HM1_2558).
* Nicotinamide D-ribonucleotide <=> NAD+. ATP + Nicotinamide D-ribonucleotide <=> Diphosphate + NAD+ (R00137, EC 2.7.7.18). Catalysed by nicotinate-nucleotide adenylyltransferase: nadD.
* NAD+ => NADP+. ATP + NAD+ <=> ADP + NADP+ (R00104, EC 2.7.1.23). Catalysed by NAD+ kinase: nadF (HM1_0298).
* Nicotinamide D-ribonucleotide => Nicotinamide-beta-riboside. Nicotinamide D-ribonucleotide + H2O <=> Nicotinamide-beta-riboside + Orthophosphate (R02323, EC 3.1.3.5). Catalysed by 5'/3'-nucleotidase: surE.

Modules complete in this genome:
* NAD biosynthesis, aspartate => quinolinate => NAD (M00115)
